MapMan bin: Protein modification > phosphorylation > CMGC protein kinase superfamily > CDK protein kinase families > protein kinase (CDKE/CDK8)
Species: Avicennia marina
Database: MapMan bin assignment (PLAZA 5.0)
Identifier: 18.4.3.1.5
Parent bin: Protein modification > phosphorylation > CMGC protein kinase superfamily > CDK protein kinase families

Genes assigned to this bin (1):
- MSTRG.23481
